One subsystem of Gut microbiome atlas model msp_1209, a genome-scale metabolic model of unclassified Alistipes (metagenomic species pangenome msp_1209): 11 reactions.
The model file names no subsystems; reactions are grouped by the subsystem or pathway that their identifiers have in BiGG, VMH, KEGG or MetaCyc, so a group may be only a fragment of its pathway.

1. (R)-Mevalonate:NAD+ oxidoreductase (CoA-acetylating), EC 1.1.1.88
   2 NAD + CoA + Mevalonic acid <-> 2 NADH + 2 H+ + HMG-CoA  (cytosol)

2. ATP:(R)-5-phosphomevalonate phosphotransferase, EC 2.7.4.2
   ATP + 5-phosphomevalonate <-> ADP + 5-diphosphomevalonate  (cytosol)

3. ATP:(R)-5-diphosphomevalonate carboxy-lyase (dehydrating), EC 4.1.1.33
   ATP + 5-diphosphomevalonate -> ADP + Phosphate + CO2 + Isopentenyldiphosphate  (cytosol)

4. Isopentenyl-diphosphate delta3-delta2-isomerase, EC 5.3.3.2
   Isopentenyldiphosphate <-> DMAPP  (cytosol)

5. Dimethylallyl-diphosphate:isopentenyl-diphosphate, EC 2.5.1.1, 2.5.1.10, 2.5.1.29
   Isopentenyldiphosphate + DMAPP -> PPi + Geranyldiphosphate  (cytosol)

6. Geranyl-diphosphate:isopentenyl-diphosphate geranyltrans-transferase, EC 2.5.1.1, 2.5.1.10, 2.5.1.29
   Isopentenyldiphosphate + Geranyldiphosphate -> PPi + Farnesyldiphosphate  (cytosol)

7. trans,trans-Farnesyl-diphosphate:isopentenyl-diphosphate, EC 2.5.1.29
   Isopentenyldiphosphate + Farnesyldiphosphate -> PPi + Geranylgeranyl diphosphate  (cytosol)

8. decaprenyl synthase, EC 2.5.1.91
   7 Isopentenyldiphosphate + Farnesyldiphosphate -> 7 PPi + all trans Decaprenyl diphosphate  (cytosol)

9. (E)-4-hydroxy-3-methylbut-2-en-1-yl-diphosphate:oxidized ferredoxinoxidoreductase (hydrating), EC 1.17.7.1
   2-C-methyl-D-erythritol2-4-cyclodiphosphate + 2 Reducedferredoxin <-> H2O + 1-Hydroxy-2-methyl-2-butenyl 4-diphosphate + 2 Oxidizedferredoxin  (cytosol)

10. isopentenyl-diphosphate:NAD(P)+ oxidoreductase, EC 1.17.1.2
   NADPH + H+ + 1-Hydroxy-2-methyl-2-butenyl 4-diphosphate -> H2O + NADP + Isopentenyldiphosphate  (cytosol)

11. 1-hydroxy-2-methyl-2-(E)-butenyl 4-diphosphate reductase (dmpp), EC 1.17.1.2
   NADH + H+ + 1-Hydroxy-2-methyl-2-butenyl 4-diphosphate -> H2O + NAD + DMAPP  (cytosol)

Subsystem: Terpenoid backbone biosynthesis